AGORA2 Nocardioides massiliensis GD13: Phenylalanine metabolism
Organism: Nocardioides massiliensis GD13
17 reactions and 20 genes.
Reactions are grouped by the subsystem they have in other AGORA2 strains.

1. 3-hydroxycinnamate hydroxylase (3HCINNMH), EC 1.14.13.-
   3-hydroxycinnamic acid + H+ + NADH + O2 -> 2,3-dihydroxicinnamic acid + H2O + NAD+  (cytoplasm)
   Genes: Nocardioides_massiliensis_GD13.RAST.CDS.3169 or Nocardioides_massiliensis_GD13.RAST.CDS.3378

2. 3-(3-hydroxy-phenyl)propionate hydroxylase (3HPPPNH), EC 1.14.13.-
   3-(3-hydroxy-phenyl)propionate + H+ + NADH + O2 -> 3-(2,3-Dihydroxyphenyl)propanoate + H2O + NAD+  (cytoplasm)
   Genes: Nocardioides_massiliensis_GD13.RAST.CDS.3378 or Nocardioides_massiliensis_GD13.RAST.CDS.3169

3. 3-deoxy-D-arabino-heptulosonate 7-phosphate synthetase (DDPA), EC 4.1.2.15
   D-Erythrose 4-phosphate + H2O + Phosphoenolpyruvate -> 2-Dehydro-3-deoxy-D-arabino-heptonate 7-phosphate + phosphate  (cytoplasm)
   Genes: unknown gene and (Nocardioides_massiliensis_GD13.RAST.CDS.2271 or Nocardioides_massiliensis_GD13.RAST.CDS.4288) and Nocardioides_massiliensis_GD13.RAST.CDS.4289

4. 3-dehydroquinate synthase (DHQS), EC 4.2.3.4
   2-Dehydro-3-deoxy-D-arabino-heptonate 7-phosphate -> 3-Dehydroquinate + phosphate  (cytoplasm)
   Genes: Nocardioides_massiliensis_GD13.RAST.CDS.1562

5. 3-dehydroquinate dehydratase, irreversible (DHQTi), EC 4.2.1.10
   3-Dehydroquinate -> 3-Dehydroshikimate + H2O  (cytoplasm)
   Genes: Nocardioides_massiliensis_GD13.RAST.CDS.612

6. shikimate dehydrogenase (SHK3Dr), EC 1.1.1.25
   3-Dehydroshikimate + H+ + NADPH <-> NADP+ + Shikimate  (cytoplasm)
   Genes: Nocardioides_massiliensis_GD13.RAST.CDS.2494

7. shikimate kinase (SHKK), EC 2.7.1.71
   ATP + Shikimate -> ADP + H+ + Shikimate 5-phosphate  (cytoplasm)
   Genes: Nocardioides_massiliensis_GD13.RAST.CDS.1561

8. 3-phosphoshikimate 1-carboxyvinyltransferase (PSCVT), EC 2.5.1.19
   Phosphoenolpyruvate + Shikimate 5-phosphate <-> 5-O-(1-Carboxyvinyl)-3-phosphoshikimate + phosphate  (cytoplasm)
   Genes: Nocardioides_massiliensis_GD13.RAST.CDS.3304

9. chorismate synthase (CHORS), EC 4.2.3.5
   5-O-(1-Carboxyvinyl)-3-phosphoshikimate -> chorismate + phosphate  (cytoplasm)
   Genes: Nocardioides_massiliensis_GD13.RAST.CDS.1560

10. chorismate mutase (CHORM), EC 5.4.99.5
   chorismate -> Prephenate  (cytoplasm)
   Genes: Nocardioides_massiliensis_GD13.RAST.CDS.2029

11. L-arogenate:2-oxoglutarate aminotransferase (LARGNAT), EC 2.6.1.57
   L-Arogenate + Oxaloacetate <-> L-aspartate + Prephenate  (cytoplasm)
   Genes: Nocardioides_massiliensis_GD13.RAST.CDS.1223

12. prephenate dehydratase (PPNDH), EC 4.2.1.51
   H+ + Prephenate -> CO2 + H2O + keto-phenylpyruvate  (cytoplasm)
   Genes: Nocardioides_massiliensis_GD13.RAST.CDS.680

13. Phenylalanine Transaminase (PHETA1), EC 2.6.1.1, 2.6.1.42, 2.6.1.5, 2.6.1.57, 2.6.1.58, 2.6.1.9
   2-Oxoglutarate + L-phenylalanine <-> L-glutamate + keto-phenylpyruvate  (cytoplasm)
   Genes: Nocardioides_massiliensis_GD13.RAST.CDS.646 and Nocardioides_massiliensis_GD13.RAST.CDS.1223

14. Phenylpyruvate:Oxygen Oxidoreductase (Hydroxylating, Decarboxylating) (PPOR), EC 1.13.11.27
   O2 + keto-phenylpyruvate -> 2-Hydroxyphenylacetate + CO2  (cytoplasm)
   Genes: Nocardioides_massiliensis_GD13.RAST.CDS.3621

15. Melilotate 3-monooxygenase (MELTOX), EC 1.14.13.4
   H+ + Melilotate + NADH + O2 -> 3-(2,3-Dihydroxyphenyl)propanoate + H2O + NAD+  (cytoplasm)
   Genes: Nocardioides_massiliensis_GD13.RAST.CDS.3169 or Nocardioides_massiliensis_GD13.RAST.CDS.3378

16. 2-oxopent-4-enoate hydratase (OP4ENH), EC 4.2.1.80
   H2O + 2-Oxopent-4-enoate -> 4-Hydroxy-2-oxopentanoate  (cytoplasm)
   Genes: Nocardioides_massiliensis_GD13.RAST.CDS.85 or Nocardioides_massiliensis_GD13.RAST.CDS.946

17. 4-hydroxy-2-oxopentanoate aldolase (HOPNTAL), EC 4.1.3.39
   4-Hydroxy-2-oxopentanoate -> Acetaldehyde + Pyruvate  (cytoplasm)
   Genes: Nocardioides_massiliensis_GD13.RAST.CDS.87 or Nocardioides_massiliensis_GD13.RAST.CDS.948